Path2Models BMID000000140938: Nicotinate and nicotinamide metabolism
Organism: Paramecium tetraurelia strain d4-2
5 reactions and 6 genes.
The model assigns no subsystems; reactions are grouped by the KEGG pathway of their KEGG reaction, so a group may be only a fragment of its pathway. Arrows are two-way because the pipeline did not curate directions.

1. Deamido-NAD+:L-glutamine amido-ligase (AMP-forming) (MNXR33034_i), EC 6.3.1.5, 6.3.5.1
   H2O + ATP + deamido-NAD(2-) + L-glutamine zwitterion <-> H(+) + diphosphate(3-) + AMP + NAD(+) + L-glutamate  (intracellular)
   Genes: GSPATT00009199001 or GSPATT00017670001

2. ATP:NAD+ 2'-phosphotransferase (MNXR3759_i), EC 2.7.1.23
   H(+) + NADP(+) + ADP <-> ATP + NAD(+)  (intracellular)
   Genes: GSPATT00009606001 or GSPATT00015822001 or GSPATT00001302001

3. NADPH:NAD+ oxidoreductase (MNXR3771_i), EC 1.6.1.1, 1.6.1.2
   NADPH + NAD(+) <-> NADH(2-) + NADP(+)  (intracellular)
   Genes: GSPATT00001302001 or GSPATT00009606001 or GSPATT00015822001

4. NAD nucleosidase, mitochondrial (MNXR3760_i), EC 3.2.2.5, 3.2.2.6, 3.5.1.-
   H2O + NAD(+) <-> H(+) + nicotinamide + ADP-D-ribose  (intracellular)
   Genes: GSPATT00035536001

5. deamido-NAD+:ammonia ligase (AMP-forming) (MNXR3769_i), EC 6.3.1.5, 6.3.5.1
   H(+) + diphosphate(3-) + AMP + NAD(+) <-> NH4(+) + ATP + deamido-NAD(2-)  (intracellular)
   Genes: GSPATT00009199001 or GSPATT00017670001

Genes: GSPATT00009199001, GSPATT00017670001, GSPATT00009606001, GSPATT00015822001, GSPATT00001302001, GSPATT00035536001